Organism: Frankia alni ACN14a. Proteins placed by automatic annotation (unreviewed entries).

Sub-pathway: coproporphyrinogen-III from 5-aminolevulinate
Step 1 of 4: porphobilinogen synthase (EC 4.2.1.24). Genes: hemB (FRAAL0986, Q0RS14)
  2 5-aminolevulinate = porphobilinogen + 2 H2O + H(+) [RHEA:24064]
Step 2 of 4: hydroxymethylbilane synthase (EC 2.5.1.61). Genes: hemC (FRAAL0984, Q0RS16)
  4 porphobilinogen + H2O = hydroxymethylbilane + 4 NH4(+) [RHEA:13185]
Step 4 of 4: uroporphyrinogen decarboxylase (EC 4.1.1.37). Genes: hemE (FRAAL2101, Q0RNY5)
  uroporphyrinogen III + 4 H(+) = coproporphyrinogen III + 4 CO2 [RHEA:19865]

Pathway: protoporphyrin-IX biosynthesis (porphyrin-containing compound metabolism) in Frankia alni ACN14a.
